# LOC103872733 targets (part 1 of 2)

Organism: Brassica rapa
Source: PlantRegMap

Genes with the motif in their promoter (2436):
LOC103866259, LOC103873496, LOC103835621, LOC103833225, LOC103830339, LOC103866250, LOC103838368, LOC103833938, LOC103873907, LOC103841455, LOC103847438, LOC103828882, LOC103865336, LOC103867016, LOC103858699, LOC103832015, LOC103848377, LOC103836911, LOC103874511, LOC103852904, LOC103857148, LOC103859264, LOC103874056, LOC103841296, LOC103840487,
LOC103861837, LOC103862751, LOC103869980, LOC103859664, LOC103849691, LOC103833763, LOC103873184, LOC103828800, LOC103869460, LOC103850005, LOC103834208, LOC103838125, LOC103840834, LOC103836196, LOC103873023, LOC103840936, LOC103855561, LOC103856028, LOC103857654, LOC103835859, LOC103873748, LOC103857365, LOC103833785, LOC103841019, LOC103855429,
LOC103841996, LOC103832927, LOC103872493, LOC103849619, LOC103832535, LOC103839651, LOC103859125, LOC103850466, LOC103874974, LOC103832182, LOC103864580, LOC103832337, LOC103841756, LOC103832410, LOC103852872, LOC103857400, LOC103871552, LOC103852951, LOC103837686, LOC103846832, LOC103862213, LOC103860893, LOC103870764, LOC103835868, LOC103862171,
LOC103873058, LOC103848195, LOC103869941, LOC103861903, LOC103831794, LOC103855012, LOC103830206, LOC103845788, LOC103838131, LOC103871119, LOC103870596, LOC103835669, LOC103847360, LOC103856204, LOC103869372, LOC103871064, LOC103827595, LOC103862189, LOC103837659, LOC103859880, LOC103868305, LOC103835069, LOC103841913, LOC103839296, LOC103849835,
LOC103867592, LOC103847723, LOC103844560, LOC103835314, LOC103856942, LOC103862327, LOC103861043, LOC103872636, LOC103869908, LOC103870633, LOC103844736, LOC103860465, LOC103844849, LOC103854395, LOC103846702, LOC103844721, LOC103845171, LOC103865470, LOC103852591, LOC103840823, LOC103863183, LOC103871841, LOC103862942, LOC103844498, LOC103860894,
LOC103853681, LOC103869533, LOC103832631, LOC103870722, LOC103834088, LOC103855065, LOC103866680, LOC103869054, LOC103849203, LOC103854076, LOC103870908, LOC103834053, LOC103852103, LOC103847152, LOC103854206, LOC103850671, LOC103855917, LOC103832611, LOC103862015, LOC103844490, LOC103862221, LOC103873195, LOC103833772, LOC103853289, LOC103862587,
LOC103843288, LOC103850036, LOC103835203, LOC103832025, LOC103838232, LOC103844686, LOC103857886, LOC103871091, LOC103854160, LOC103827597, LOC103840285, LOC103865296, LOC103833582, LOC103870573, LOC103842259, LOC103860743, TRNAH-GUG, LOC103860842, LOC103835443, LOC103873105, LOC103872386, LOC103834588, LOC103842779, LOC103845633, LOC103869849,
LOC103833641, LOC103855082, LOC103839015, LOC103837455, LOC103838643, LOC103845632, LOC103851995, LOC103863141, LOC103862722, LOC103864523, LOC103853170, LOC103866903, LOC103852485, LOC103841208, LOC103860076, LOC103866868, LOC103842128, LOC103844223, LOC103838113, LOC103839227, LOC103865987, LOC103832227, LOC103846300, LOC103843439, LOC103846649,
LOC103832270, LOC103837695, LOC103846109, LOC103835820, LOC103836748, LOC103847793, LOC103828009, LOC103850050, LOC103846819, LOC103844424, LOC103870973, LOC103835375, LOC103848497, LOC103843552, LOC103831799, LOC103874513, LOC103859095, TRNAV-UAC, LOC103831231, LOC103874364, LOC103846176, LOC103855448, LOC103869016, LOC103855696, LOC103862487,
LOC103863707, LOC103844051, LOC103872633, LOC103865932, LOC103846875, LOC103845262, LOC103854996, LOC103866665, LOC103835303, LOC103852211, LOC103856494, LOC103832421, LOC103828912, LOC103851698, LOC103839890, LOC103855145, LOC103834930, LOC103864932, LOC103841596, LOC103841794, LOC103856558, LOC103863928, LOC103850764, LOC103851078, LOC103837321,
LOC103867399, LOC103872294, LOC103866978, LOC103864981, LOC103827806, LOC103839752, LOC103841130, LOC103867089, LOC103855665, TRNAC-GCA, LOC103829847, LOC103859441, LOC103860837, LOC103854241, LOC103873801, LOC103863570, LOC103872919, LOC103856125, LOC103860856, LOC103846065, LOC103848062, LOC103850484, LOC103873629, LOC103849231, LOC103859635,
LOC103856538, LOC103844892, LOC103872410, LOC103857944, LOC103871875, LOC103835899, LOC103832432, LOC103851300, LOC103865176, LOC103861076, LOC103869894, LOC103837560, LOC103846591, LOC103860516, LOC103865464, LOC103847890, LOC103831337, LOC103867039, LOC103843604, LOC103853830, LOC103839232, LOC103869615, LOC103863586, LOC103834661, LOC103830819,
LOC103833543, LOC103875055, LOC103848219, LOC103838517, LOC103836996, LOC103833873, LOC103832001, LOC103855302, LOC103844942, LOC103869707, LOC103859099, LOC103869706, LOC103856215, LOC103829997, LOC103833060, LOC103845297, LOC103872167, LOC103850951, LOC103858832, LOC103871063, LOC103847465, LOC103839776, LOC103858948, LOC103862983, LOC103829683,
LOC103852762, LOC103845031, LOC103851403, LOC103868085, LOC103858533, LOC103849651, LOC103871688, LOC103857877, LOC103844340, LOC103830159, LOC103844975, LOC103866242, LOC103868331, LOC103872389, LOC103832096, LOC103855253, LOC103844423, LOC103865105, LOC103842932, LOC103833917, LOC103829041, LOC103839719, LOC103845254, LOC103872247, LOC103854300,
LOC103837005, LOC103857756, LOC103838060, LOC103869422, LOC103863393, LOC103874499, LOC103861290, LOC103864160, LOC103865096, LOC103861098, LOC103858968, LOC103870624, LOC103859105, TRNAK-UUU, LOC103844568, TRNAA-AGC, LOC103831979, LOC103850593, LOC103845686, LOC103840406, LOC103869497, LOC103859426, LOC103830247, LOC103869630, LOC103856778,
LOC103856733, LOC103865460, LOC103874301, LOC103842200, LOC103859114, LOC103870783, LOC103836220, LOC103847770, LOC103869461, LOC103832022, LOC103859542, LOC103850475, LOC103843941, LOC103866931, LOC103840070, LOC103872828, LOC103844489, LOC103872360, LOC103849667, LOC103874895, LOC103870142, LOC103859567, LOC103864272, LOC103858556, LOC103839504,
LOC103857742, LOC103827913, LOC103861819, LOC103847283, LOC103870716, LOC103832564, LOC103873306, LOC103846086, LOC103850651, LOC103845585, LOC103837838, LOC103833048, LOC103841408, LOC103856375, LOC103860147, LOC103857934, LOC103862093, LOC103843565, LOC103841159, LOC103842157, LOC103870817, TRNAG-GCC, LOC103844188, LOC103862867, LOC103869699,
LOC103874909, LOC103845095, LOC103874069, LOC103837466, LOC103846704, LOC103830799, LOC103869100, LOC103866427, LOC103847655, LOC103844796, LOC103847698, LOC103847967, LOC103837600, LOC103835298, LOC103840604, LOC103861269, LOC103844671, LOC103841065, LOC103843726, LOC103842414, LOC103842570, LOC103867185, LOC103845278, LOC103864977, LOC103867742,
LOC103854768, LOC103862298, LOC103831101, LOC103871429, LOC103855900, LOC103856390, LOC103829435, LOC103869466, LOC103846948, LOC103853031, LOC103847431, LOC103829243, LOC103833329, LOC103841515, LOC103837906, LOC103846878, LOC103875379, LOC103865214, LOC103849131, LOC103845293, LOC103852885, LOC103827664, TRNAL-UAG, LOC103834210, LOC103863512,
LOC103854806, LOC103839202, LOC103832588, LOC103847218, LOC103837416, LOC103855205, LOC103837941, LOC103874422, LOC103870375, LOC103834852, LOC103846721, LOC103856471, LOC103840067, LOC103847526, LOC103870597, LOC103839352, LOC103871116, LOC103840500, LOC103853821, LOC103837798, LOC103832329, LOC103844959, LOC103840598, LOC103859192, LOC103864054,
LOC103829188, LOC103861923, LOC103867087, LOC103838074, LOC103828615, LOC103841821, LOC103832422, LOC103834624, LOC103863107, LOC103843455, LOC103831975, LOC103854867, LOC103851572, LOC103864553, LOC103834840, LOC103865540, LOC103833642, LOC103849546, LOC103863091, LOC103850459, LOC103870485, LOC103850771, LOC103835194, LOC103872355, LOC103869534,
LOC103829432, LOC103870946, LOC103858706, LOC103861228, LOC103870016, LOC103855501, LOC103828805, LOC103832479, LOC103845100, LOC103846842, LOC103830270, LOC103842923, LOC103854986, LOC103843881, LOC103861574, LOC103835533, LOC103841428, LOC103863039, LOC103868970, LOC103840371, LOC103865722, LOC103851055, LOC103829505, LOC103857757, LOC103862927,
LOC103867527, LOC103839154, LOC103865677, LOC103862082, LOC103852827, LOC103828044, LOC103847691, LOC103864855, LOC103854295, LOC103874116, LOC103852791, LOC103873631, LOC103866448, LOC103853139, LOC103838623, LOC103838149, LOC103852734, LOC103874203, LOC103848557, LOC103845058, LOC103866907, LOC103838146, LOC103869045, LOC103828621, LOC103840299,
LOC103858185, LOC103853288, LOC103852042, LOC103858840, LOC103865595, LOC103828836, LOC103835346, LOC103867158, LOC103873048, LOC103837320, LOC103835301, LOC103835318, LOC103866136, LOC103872626, LOC103831354, LOC103833730, TRNAF-GAA, LOC103845461, LOC103851135, LOC103867983, LOC103855498, LOC103849909, LOC103873256, LOC103862273, LOC103854644,
LOC103870257, LOC103843350, LOC103839907, LOC103870162, LOC103828391, LOC103836668, LOC103848172, LOC103854429, LOC103831141, LOC103839279, LOC103829077, LOC103836739, LOC103851129, LOC103873295, LOC103861731, LOC103835908, LOC103861323, LOC103875330, LOC103834761, LOC103865049, LOC103842669, LOC103840552, LOC103833500, LOC103859315, LOC103839665,
LOC103844152, LOC103837803, LOC103839512, LOC103853797, LOC103837244, LOC103842082, LOC103850280, LOC103855282, LOC103859570, LOC103849212, LOC103833370, LOC103874914, LOC103870574, LOC103856545, LOC103835696, LOC103869668, LOC103854932, LOC103871644, LOC103846780, LOC103840508, LOC103853196, LOC103848705, LOC103829478, LOC103835760, LOC103841921,
LOC103858109, LOC103860602, LOC103863119, LOC103841055, LOC103865855, LOC103844943, LOC103829124, LOC103838672, LOC103863419, LOC103866093, LOC103832884, LOC103849547, LOC103832918, LOC103831343, LOC103866831, LOC103853795, LOC103862757, LOC103842113, LOC103839348, LOC103870037, LOC103834439, LOC103856809, LOC103864503, LOC103868419, LOC103874623,
LOC103868563, LOC103868129, LOC103841207, LOC103864716, LOC103868806, LOC103851490, LOC103863121, LOC103838467, LOC103832099, LOC103844777, LOC103847407, LOC103873318, LOC103858434, LOC103860615, LOC103853717, LOC103866667, LOC103835901, LOC103858461, LOC103845594, LOC103834649, LOC103833651, LOC103859191, LOC103869355, LOC103867588, LOC103865364,
LOC103866666, LOC103858382, LOC103872090, LOC103844164, LOC103833649, LOC103872767, LOC103834561, LOC103835587, LOC103834022, LOC103843171, LOC103853163, LOC103849564, LOC103830769, LOC103854427, LOC103832901, LOC103867184, LOC103849359, LOC103874789, LOC103837773, LOC103862971, LOC103840207, LOC103859440, LOC103833735, LOC103831605, LOC103864773,
LOC103856442, LOC103831244, LOC103852866, LOC103844673, LOC103249164, LOC103858284, LOC103857116, LOC103833437, LOC103854349, LOC103853875, LOC103870094, LOC103832627, LOC103871694, LOC103844390, LOC103855607, LOC103841517, LOC103865264, LOC103830629, LOC103840140, LOC103841089, LOC103862282, LOC103874728, LOC103870125, LOC103837980, LOC103861050,
LOC103860284, LOC103835875, LOC103844983, LOC103841001, LOC103865712, LOC103867455, LOC103845976, LOC103836130, LOC103856341, LOC103846667, LOC103835827, LOC103828727, LOC103848924, LOC103851068, LOC103831943, LOC103865118, LOC103840609, LOC103868570, LOC103851412, LOC103848168, LOC103850583, LOC103857260, LOC103856324, LOC103845336, LOC103874205,
LOC103853074, LOC103863779, LOC103865215, LOC103831578, LOC103860297, LOC103857820, LOC103839543, LOC103837083, LOC103837684, LOC103832686, LOC103833866, LOC103828968, LOC103854985, LOC103853707, LOC103868099, LOC103846425, LOC103868018, LOC103861555, LOC103869731, LOC103846305, LOC103872747, LOC103846149, LOC103844751, LOC103857129, LOC103867684,
LOC103834870, LOC103850117, LOC103843410, LOC103863746, LOC103827964, LOC103869213, LOC103873932, LOC103851050, LOC103837679, LOC103871967, LOC103868447, LOC103854162, LOC103839762, LOC103841218, LOC103856211, LOC103862484, LOC103847037, LOC103870083, LOC103857139, LOC103840575, LOC103840702, LOC103873511, LOC103839166, LOC103833555, LOC103844640,
LOC103863951, LOC103851594, LOC103847721, LOC103867857, LOC103847314, LOC103841897, LOC103864419, LOC103829308, LOC103830031, LOC103830508, LOC103856922, LOC103846596, LOC103865245, LOC103851418, LOC103872324, LOC103850792, LOC103827520, LOC103834603, LOC103856493, LOC103834903, LOC103827796, LOC103853551, LOC103839636, LOC103836740, LOC103845790,
LOC103867454, LOC103859703, LOC103873977, LOC103829409, LOC103853726, LOC103869863, LOC103839189, LOC103839602, LOC103831830, LOC103851323, LOC103842130, LOC103865017, LOC103833572, LOC103868192, LOC103833017, LOC103832650, LOC103849070, LOC103867513, LOC103844017, LOC103855923, LOC103848607, LOC103867434, LOC103841559, LOC103845416, LOC103866506,
LOC103831919, LOC103875031, LOC103874331, LOC103873630, LOC103866590, LOC103865832, LOC103838559, LOC103842296, LOC103867285, LOC103873567, LOC103846204, LOC103854215, LOC103843974, LOC103835472, LOC103846137, LOC103845539, LOC103843424, LOC103862240, LOC103843910, LOC103855772, LOC103871179, LOC103841592, LOC103834341, LOC103845943, LOC103853723,
LOC103857873, LOC103851364, LOC103855426, LOC103842044, LOC103836471, LOC103864698, LOC103827834, LOC103842255, LOC103847339, LOC103831710, LOC103864168, LOC103871924, LOC103865356, LOC103872705, LOC103835677, LOC103868025, LOC103833507, LOC103853283, LOC103858904, TRNAS-AGA, LOC103860013, LOC103845437, LOC103866451, LOC103847016, LOC103848448,
LOC103861567, LOC103862191, LOC103875378, LOC103869167, LOC103842584, LOC103829074, LOC103846327, LOC103844557, LOC103843943, LOC103857185, LOC103862493, LOC103839004, LOC103834998, LOC103842825, LOC103869572, LOC103842430, LOC103858884, LOC103859461, LOC103832943, LOC103841169, LOC103861927, LOC103841075, LOC103863021, LOC103867480, LOC103862790,
LOC103868027, LOC103864232, LOC103869720, LOC103846070, LOC103862966, LOC103855068, LOC103847102, LOC103864030, LOC103829785, LOC103860978, LOC103870298, LOC103830010, LOC103870198, LOC103829781, LOC103869099, LOC103831324, LOC103867571, LOC103850463, LOC103839286, LOC103871173, LOC103866034, LOC103862185, LOC103844154, LOC103875352, LOC103873294,
LOC103872122, LOC103830437, LOC103861353, LOC103854538, LOC103841152, LOC103850155, LOC103869579, LOC103867789, LOC103873919, LOC103842104, LOC103872169, LOC103846396, LOC103872082, LOC103845797, LOC103829830, LOC103869492, LOC103839921, LOC103837598, LOC103840773, LOC103839601, LOC103858685, LOC103865688, LOC103875264, LOC103854067, LOC103833678,
LOC103846820, LOC103843919, LOC103873188, LOC103833521, LOC103857802, LOC103837929, LOC103870603, LOC103837839, LOC103859187, LOC103839419, LOC103870332, LOC103841612, LOC103839156, LOC103838254, LOC103837651, LOC103833058, LOC103851881, LOC103863108, LOC103859148, LOC103835407, LOC103860396, LOC103839020, LOC103871111, LOC103829046, LOC103829120,
LOC103832197, LOC103859261, LOC103860280, LOC103852746, LOC103861896, LOC103836633, LOC103874813, LOC103871496, LOC103839540, LOC103832327, LOC103855477, LOC103836440, LOC103867021, LOC103872658, LOC103840030, LOC103842129, LOC103867733, LOC103852425, LOC103860833, LOC103830033, LOC103843965, LOC103837752, LOC103856483, LOC103861514, LOC103871507,
LOC103848976, LOC103834754, LOC103858760, LOC103851718, LOC103849150, LOC103831792, LOC103832903, LOC103837593, LOC103831124, LOC103833168, LOC103842120, LOC103859434, LOC103859840, LOC103852200, LOC103844327, LOC103869282, LOC103867683, LOC103836873, LOC103856270, LOC103862337, LOC103831997, LOC103854643, LOC103871749, TRNAL-AAG, LOC103841392,
LOC103865334, LOC103831029, LOC103869847, LOC103828660, LOC103840904, LOC103864318, LOC103866456, LOC103840385, LOC103837818, LOC103847406, LOC103854380, LOC103831294, LOC103853367, LOC103846148, LOC103865678, LOC103832500, LOC103871260, LOC103857007, LOC103865805, LOC103837359, LOC103829564, LOC103851793, LOC103856961, LOC103850279, LOC103840656,
LOC103834656, LOC103872595, LOC103872136, LOC103859586, LOC103841057, LOC103872320, LOC103833177, LOC103846602, LOC103853789, LOC103863009, LOC103843447, LOC103859149, LOC103830979, LOC103870258, LOC103865170, LOC103831530, LOC103865348, LOC103860286, LOC103837395, LOC103856855, LOC103842079, LOC103836797, LOC103843674, LOC103832501, LOC103871544,
LOC103871288, LOC103844998, LOC103832097, LOC103862753, LOC103859386, LOC103843675, LOC103874470, LOC103834021, LOC103843642, LOC103835588, LOC103854654, LOC103860596, LOC103845249, LOC103841919, LOC103830218, LOC103855813, LOC103841922, LOC103851642, LOC103840372, LOC103865403, LOC103871775, LOC103839903, LOC103836156, LOC103832928, LOC103841891,
LOC103869002, LOC103842658, LOC103859615, LOC103864921, LOC103836133, LOC103832167, LOC103849881, LOC103842367, LOC103869777, LOC103855649, LOC103858584, LOC103830307, LOC103840066, LOC103869722, LOC103849323, LOC103844529, LOC103871591, LOC103848830, LOC103828712, LOC103861839, LOC103867447, LOC103831105, LOC103863123, LOC103835032, LOC103841436,
LOC103858463, LOC103855123, LOC103855504, LOC103838182, LOC103853138, LOC103842601, LOC103839760, LOC103857187, LOC103854576, LOC103831825, LOC103855882, LOC103871589, LOC103855762, LOC103835220, LOC103833795, LOC103839909, LOC103829747, LOC103858881, LOC103866372, LOC103836258, LOC103873021, LOC103860719, LOC103874351, LOC103873301, LOC103847229,
LOC103867431, LOC103844467, LOC103844778, LOC103872172, LOC103828830, LOC103850994, LOC103850341, LOC103839237, LOC103859319, LOC103855280, LOC103830041, LOC103871228, LOC103851065, LOC103854013, LOC103836033, LOC103837891, LOC103848074, LOC103861355, LOC103840592, LOC103855431, LOC103839781, LOC103853625, LOC103842710, LOC103846648, LOC103872077
